cAMP signaling pathway - Rhinolophus ferrumequinum (greater horseshoe bat)
KEGG pathway rfq04024
Organism: Rhinolophus ferrumequinum (greater horseshoe bat) (Eukaryotes > Animals > Mammals > Chiroptera)
Projected from a reference pathway through KEGG orthologs, so not all of it need apply to this organism.
Class: Environmental Information Processing > Signal transduction

cAMP is one of the most common and universal second messengers, and its formation is promoted by adenylyl cyclase (AC) activation after ligation of G protein-coupled receptors (GPCRs) by ligands including hormones, neurotransmitters, and other signaling molecules. cAMP regulates pivotal physiologic processes including metabolism, secretion, calcium homeostasis, muscle contraction, cell fate, and gene transcription. cAMP acts directly on three main targets: protein kinase A (PKA), the exchange protein activated by cAMP (Epac), and cyclic nucleotide-gated ion channels (CNGCs). PKA modulates, via phosphorylation, a number of cellular substrates, including transcription factors, ion channels, transporters, exchangers, intracellular Ca2+ -handling proteins, and the contractile machinery. Epac proteins function as guanine nucleotide exchange factors (GEFs) for both Rap1 and Rap2. Various effector proteins, including adaptor proteins implicated in modulation of the actin cytoskeleton, regulators of G proteins of the Rho family, and phospholipases, relay signaling downstream from Rap.

[Interactions and regulation (reference wiring, genes placed by orthology)]
  Prostaglandin I2 activates ADRB1 group (ADRB1, ADRB2, DRD1, DRD5, ADORA2A, HTR4, HTR6, PTGER2, ADCYAP1R1, VIPR2, CRHR1, CRHR2, LHCGR, TSHR, MC2R, GLP1R, GPR119, FSHR, GIPR, NPR1).
  ADRB1 group activates GNAS/117015708 [GNAS].
  GNAS/117015708 [GNAS] activates ADCY1 group (ADCY1, ADCY2, ADCY3, ADCY4, ADCY5, ADCY6, ADCY7, ADCY8, ADCY9).
  ADCY1 group activates 3',5'-Cyclic AMP.
  3',5'-Cyclic AMP activates HCN2/HCN4, CNGA1 group (CNGA1, CNGA2, CNGA3, CNGA4, CNGB1, CNGB3), RAPGEF3/RAPGEF4, PRKACB/PRKACA and POPDC1/POPDC2/POPDC3.
  RAPGEF3/RAPGEF4 activates RRAS/RRAS2, MAPK9 group (MAPK9, MAPK10, MAPK8, 117026302 [JNK]) and RAP1A/RAP1B.
  RRAS/RRAS2 activates PLD2/PLD1 and PLCE1.
  PLCE1 activates Diacylglycerol and D-myo-Inositol 1,4,5-trisphosphate.
  PLD2/PLD1 activates Phosphatidate.
  RAP1A/RAP1B activates PLCE1, TIAM1, VAV3/VAV2/VAV1, ARAP3, AFDN, PIK3CD group (PIK3CD, PIK3CA, PIK3CB, PIK3R1, PIK3R3, PIK3R2), BRAF and RAF1.
  VAV3/VAV2/VAV1 activates RAC1/RAC2/RAC3.
  RAC1/RAC2/RAC3 activates PAK1.
  TIAM1 activates RAC1/RAC2/RAC3.
  ARAP3 inhibits RHOA.
  BRAF activates MAP2K1/MAP2K2 by phosphorylation.
  MAP2K1/MAP2K2 activates MAPK1 by phosphorylation.
  MAPK1 activates CREB1 group (CREB1, CREB3L4, CREB3L2, CREB3L1, CREB3, CREB3L3, CREB5) by phosphorylation.
  CREB1 group induces expression of BDNF, FOS and JUN.
  RAF1 activates MAP2K1/MAP2K2 by phosphorylation.
  PIK3CD group indirectly activates AKT3/AKT1/AKT2.
  PRKACB/PRKACA activates SOX9 and ORAI1.
  PRKACB/PRKACA inhibits BAD, RHOA, NFATC1, GLI3 and RAF1 by phosphorylation.
  PRKACB/PRKACA activates PPP1R1B, the complex of CREBBP/EP300 + CREB1 group, the complex of NFKB1/RELA + NFKBIA, PPARA, PLN, RYR2, GRIN1 group (GRIN1, GRIN2A, GRIN2B, GRIN2C, GRIN2D, GRIN3A, GRIN3B), GRIA1 group (GRIA1, GRIA2, GRIA3, GRIA4), CFTR, FXYD1, SLC9A1, ATP2B4 group (ATP2B4, ATP2B3, ATP2B1, ATP2B2), CACNA1C group (CACNA1C, CACNA1D, CACNA1F, CACNA1S), PDE3A group (PDE3A, PDE3B, PDE4D, PDE4B, PDE4A, PDE4C, 117019989 [PDE10]), LIPE and TNNI3 by phosphorylation.
  PPP1R1B inhibits PPP1CC/PPP1CA/PPP1CB.
  PPP1CC/PPP1CA/PPP1CB inhibits CREB1 group.
  GLI3 induces expression of GLI1, PTCH1 and HHIP.
  NFATC1 induces expression of F2R.
  PPARA induces expression of ACOX1/ACOX3.
  SOX9 induces expression of AMH.
  RHOA activates ROCK1/ROCK2.
  ROCK1/ROCK2 inhibits PPP1R12A by phosphorylation.
  PPP1R12A inhibits MYL9 by dephosphorylation.
  FXYD1 binds ATP1A1 group (ATP1A1, ATP1A3, ATP1B2, ATP1B1, ATP1B4, ATP1B3, FXYD2, 117014362 [ATP1A]).
  POPDC1/POPDC2/POPDC3 binds KCNK2.
  Oleoylethanolamide activates ADRB1 group.
  L-Adrenaline activates ADRB1 group and ADRB2 group (ADRB2, HTR1B, HTR1E, HTR1A, HTR1D, HTR1F, CHRM1, CHRM2, DRD2, GABBR1, GABBR2, ADORA1, EDNRA, NPY1R, SSTR1, SSTR2, SSTR5, HCAR1, HCAR2, SUCNR1, PTGER3, OXTR, GHSR, 117034964 [FFAR2], 117028151 [PTGER3]).
  ADRB2 group activates GNAI1/GNAI3/GNAI2.
  GNAI1/GNAI3/GNAI2 inhibits ADCY1 group.
  VIP group (VIP, 117020710 [VIP], 117020711 [VIP], 117020712 [VIP]) activates ADRB1 group.
  GCG activates ADRB1 group.
  GPHA2/GPHB5 activates ADRB1 group.
  L-Noradrenaline activates ADRB1 group and ADRB2 group.
  CGA/TSHB activates ADRB1 group.
  GIP activates ADRB1 group.
  NPPA activates ADRB1 group.
  CRH activates ADRB1 group.
  CGA/FSHB activates ADRB1 group.
  ADCYAP1 activates ADRB1 group.
  POMC activates ADRB1 group.
  CGA activates ADRB1 group.
  Serotonin activates ADRB1 group and ADRB2 group.
  HCO3- activates ADCY10/117020442 [ADCY10].
  ADCY10/117020442 [ADCY10] activates 3',5'-Cyclic AMP.
  Calcium cation activates ADCY10/117020442 [ADCY10].
  Dopamine activates ADRB1 group and ADRB2 group.
  3-Hydroxyoctanoate activates ADRB2 group.
  4-Aminobutanoate activates ADRB2 group.
  EDN1/EDN2/EDN3 activates ADRB2 group.
  (S)-Lactate activates ADRB2 group.
  SST activates ADRB2 group.
  Adenosine activates ADRB1 group and ADRB2 group.
  Acetylcholine activates ADRB2 group.
  (R)-3-Hydroxybutanoate activates ADRB2 group.
  Succinate activates ADRB2 group.
  Prostaglandin E2 activates ADRB1 group and ADRB2 group.
  NPY activates ADRB2 group.
  GHRL activates ADRB2 group.
  OXT activates ADRB2 group.
  Calcium cation activates CALM1 group (CALM1, CALML4, CALML6, CALM2, CALM3, 117013546 [CALM], 117019182 [CALM], 117019237 [CALM]).
  CALM1 group activates ADCY1 group.
  CAMK2B group (CAMK2B, CAMK2A, CAMK2G, CAMK2D, CAMK4) inhibits ADCY1 group.
  CAMK2B group inhibits PDE3A group by phosphorylation.
  NFKB1/RELA induces expression of AMH.

[Genes]
  NFATC1 (117011750): nuclear factor of activated T-cells, cytoplasmic 1 isoform X1 [K04446]
  ROCK1 (117011752): rho-associated protein kinase 1 isoform X1 [K04514; EC 2.7.11.39]
  MC2R (117011863): adrenocorticotropic hormone receptor [K04200]
  ADCYAP1 (117011995): pituitary adenylate cyclase-activating polypeptide [K05262]
  CRHR2 (117012053): corticotropin-releasing factor receptor 2 isoform X1 [K04579]
  CAMK2B (117012276): calcium/calmodulin-dependent protein kinase type II subunit beta isoform X1 [K04515; EC 2.7.11.17]
  ADCY1 (117012305): adenylate cyclase type 1 isoform X1 [K08041; EC 4.6.1.1]
  ADCYAP1R1 (117012353): pituitary adenylate cyclase-activating polypeptide type I receptor isoform X1 [K04587]
  GLI3 (117012370): transcriptional activator GLI3 isoform X1 [K06230]
  NPY (117012380): pro-neuropeptide Y [K05232]
  CREB5 (117012438): cyclic AMP-responsive element-binding protein 5 isoform X1 [K09047]
  GNAI1 (117012484): guanine nucleotide-binding protein G(i) subunit alpha-1 [K04630]
  SSTR2 (117012638): somatostatin receptor type 2 [K04218]
  RAC3 (117012711): ras-related C3 botulinum toxin substrate 3 isoform X1 [K07861]
  POPDC2 (117012823): popeye domain-containing protein 2 isoform X1 [K26206]
  GHSR (117012950): growth hormone secretagogue receptor type 1 [K04284]
  PPP1R1B (117012976): protein phosphatase 1 regulatory subunit 1B [K15494]
  ACOX1 (117013010): LOW QUALITY PROTEIN: peroxisomal acyl-coenzyme A oxidase 1 [K00232; EC 1.3.3.6]
  SOX9 (117013141): transcription factor SOX-9 [K18435]
  ATP2A3 (117013297): sarcoplasmic/endoplasmic reticulum calcium ATPase 3 isoform X1 [K05853; EC 7.2.2.10]
  ATP1B2 (117013437): sodium/potassium-transporting ATPase subunit beta-2 [K01540]
  117013546: calmodulin-1-like [K02183]
  PLD2 (117013723): phospholipase D2 isoform X1 [K01115; EC 3.1.4.4]
  GRIN2C (117013780): glutamate receptor ionotropic, NMDA 2C isoform X1 [K05211]
  CRHR1 (117013784): corticotropin-releasing factor receptor 1 isoform X1 [K04578]
  GIP (117013903): gastric inhibitory polypeptide [K05258]
  ATP1A1 (117014324): sodium/potassium-transporting ATPase subunit alpha-1 [K01539; EC 7.2.2.13]
  ADCY10 (117014353): LOW QUALITY PROTEIN: adenylate cyclase type 10 [K11265; EC 4.6.1.1]
  117014362: sodium/potassium-transporting ATPase subunit alpha-2 isoform X1 [K01539; EC 7.2.2.13]
  GNAI3 (117014645): guanine nucleotide-binding protein G(i) subunit alpha [K04630]
  RAP1A (117014781): ras-related protein Rap-1A isoform X1 [K04353]
  VAV3 (117014800): guanine nucleotide exchange factor VAV3 isoform X1 [K05730]
  TSHB (117014998): thyrotropin subunit beta [K05251]
  ATP2B4 (117015109): plasma membrane calcium-transporting ATPase 4 isoform X1 [K05850; EC 7.2.2.10]
  ATP1B1 (117015117): sodium/potassium-transporting ATPase subunit beta-1 [K01540]
  CREB3L4 (117015251): cyclic AMP-responsive element-binding protein 3-like protein 4 isoform X1 [K09048]
  NPR1 (117015413): atrial natriuretic peptide receptor 1 isoform X1 [K12323; EC 4.6.1.2]
  KCNK2 (117015436): potassium channel subfamily K member 2 isoform X1 [K04913]
  EDN3 (117015628): endothelin-3 [K05227]
  MYL9 (117015642): myosin regulatory light polypeptide 9 [K12755]
  GLP1R (117015682): glucagon-like peptide 1 receptor [K04581]
  GNAS (117015705): guanine nucleotide-binding protein G(s) subunit alpha isoforms XLas isoform X1 [K04632]
  117015708: neuroendocrine secretory protein 55 [K04632]
  OXT (117016056): oxytocin-neurophysin 1 [K05243]
  RAC1 (117016447): ras-related C3 botulinum toxin substrate 1 [K04392]
  HTR4 (117016453): 5-hydroxytryptamine receptor 4 [K04160]
  DRD1 (117016476): D(1A) dopamine receptor [K04144]
  GRIA1 (117016597): glutamate receptor 1 isoform X1 [K05197]
  MAPK9 (117016634): mitogen-activated protein kinase 9 isoform X1 [K04440; EC 2.7.11.24]
  CAMK2A (117016683): calcium/calmodulin-dependent protein kinase type II subunit alpha isoform X1 [K04515; EC 2.7.11.17]
  ADRB2 (117016786): beta-2 adrenergic receptor [K04142]
  ARAP3 (117016949): arf-GAP with Rho-GAP domain, ANK repeat and PH domain-containing protein 3 isoform X1 [K12490]
  HCAR2 (117017227): hydroxycarboxylic acid receptor 2 [K08402]
  MAPK1 (117017296): mitogen-activated protein kinase 1 [K04371; EC 2.7.11.24]
  ORAI1 (117017478): calcium release-activated calcium channel protein 1 [K16056]
  PPP1CC (117017501): serine/threonine-protein phosphatase PP1-gamma catalytic subunit [K06269; EC 3.1.3.16]
  ATP2A2 (117017773): sarcoplasmic/endoplasmic reticulum calcium ATPase 2 [K05853; EC 7.2.2.10]
  HCAR1 (117017884): hydroxycarboxylic acid receptor 1 [K08401]
  ADORA2A (117017888): adenosine receptor A2a [K04266]
  VIPR2 (117017948): vasoactive intestinal polypeptide receptor 2 isoform X1 [K04590]
  BRAF (117018062): serine/threonine-protein kinase B-raf isoform X1 [K04365; EC 2.7.11.1]
  CREB3L2 (117018063): cyclic AMP-responsive element-binding protein 3-like protein 2 isoform X1 [K09048]
  CHRM2 (117018247): muscarinic acetylcholine receptor M2 [K04130]
  CFTR (117018340): cystic fibrosis transmembrane conductance regulator [K05031; EC 5.6.1.6]
  AKT3 (117018458): RAC-gamma serine/threonine-protein kinase isoform X1 [K04456; EC 2.7.11.1]
  RYR2 (117018496): ryanodine receptor 2 isoform X1 [K04962]
  ADORA1 (117018518): adenosine receptor A1 isoform X1 [K04265]
  CACNA1S (117018578): voltage-dependent L-type calcium channel subunit alpha-1S isoform X1 [K04857]
  AFDN (117019071): afadin isoform X1 [K05702]
  117019182: calmodulin-like [K02183]
  117019237: calmodulin-like protein 3 [K02183]
  CREBBP (117019455): CREB-binding protein isoform X1 [K04498; EC 2.3.1.48]
  ADCY9 (117019474): adenylate cyclase type 9 [K08049; EC 4.6.1.1]
  ATP2A1 (117019508): sarcoplasmic/endoplasmic reticulum calcium ATPase 1 isoform X1 [K05853; EC 7.2.2.10]
  GRIN2A (117019640): glutamate receptor ionotropic, NMDA 2A [K05209]
  SSTR5 (117019701): somatostatin receptor type 5 [K04221]
  117019989: cAMP and cAMP-inhibited cGMP 3',5'-cyclic phosphodiesterase 10A [K18438; EC 3.1.4.17, 3.1.4.35]
  GABBR1 (117020159): gamma-aminobutyric acid type B receptor subunit 1 [K04615]
  VIP (117020216): VIP peptides [K05264]
  HTR1B (117020315): 5-hydroxytryptamine receptor 1B [K04153]
  HTR1E (117020360): 5-hydroxytryptamine receptor 1E [K04153]
  CGA (117020427): glycoprotein hormones alpha chain [K08522]
  117020442: adenylate cyclase type 10-like [K11265; EC 4.6.1.1]
  PLN (117020477): cardiac phospholamban [K05852]
  117020710: VIP peptides-like [K05264]
  117020711: VIP peptides-like [K05264]
  117020712: VIP peptides-like [K05264]
  POPDC1 (117020844): blood vessel epicardial substance [K21108]
  POPDC3 (117020904): popeye domain-containing protein 3 [K26207]
  ABCC4 (117021587): multidrug resistance-associated protein 4 [K05673]
  ACOX3 (117022138): peroxisomal acyl-coenzyme A oxidase 3 isoform X1 [K00232; EC 1.3.3.6]
  MAPK10 (117022220): mitogen-activated protein kinase 10 isoform X1 [K04440; EC 2.7.11.24]
  ATP2B3 (117022277): plasma membrane calcium-transporting ATPase 3 isoform X1 [K05850; EC 7.2.2.10]
  NFKB1 (117022439): nuclear factor NF-kappa-B p105 subunit isoform X1 [K02580]
  CNGA1 (117022459): cGMP-gated cation channel alpha-1 [K04948]
  DRD5 (117022660): D(1B) dopamine receptor [K05840]
  HCN4 (117022829): potassium/sodium hyperpolarization-activated cyclic nucleotide-gated channel 4 [K04957]
  TSHR (117022834): thyrotropin receptor [K04249]
  CALM1 (117022841): calmodulin-1 [K02183]
  SSTR1 (117022867): somatostatin receptor type 1 isoform X1 [K04217]
  GPR119 (117022959): glucose-dependent insulinotropic receptor [K08424]
  MAP2K1 (117022968): dual specificity mitogen-activated protein kinase kinase 1 [K04368; EC 2.7.12.2]
  CACNA1F (117023033): voltage-dependent L-type calcium channel subunit alpha-1F isoform X1 [K04853]
  CALML4 (117023064): LOW QUALITY PROTEIN: calmodulin-like protein 4 [K02183]
  AKT1 (117023560): RAC-alpha serine/threonine-protein kinase isoform X1 [K04456; EC 2.7.11.1]
  NFKBIA (117024116): NF-kappa-B inhibitor alpha [K04734]
  FOS (117024158): proto-oncogene c-Fos [K04379]
  ADCY4 (117024169): adenylate cyclase type 4 isoform X1 [K08044; EC 4.6.1.1]
  GPHB5 (117024182): glycoprotein hormone beta-5 [K25484]
  PTGER2 (117024228): prostaglandin E2 receptor EP2 subtype [K04259]
  HTR1A (117024505): 5-hydroxytryptamine receptor 1A [K04153]
  PIK3R1 (117024531): phosphatidylinositol 3-kinase regulatory subunit alpha isoform X1 [K02649]
  CAMK4 (117024996): calcium/calmodulin-dependent protein kinase type IV [K05869; EC 2.7.11.17]
  ADCY2 (117025090): adenylate cyclase type 2 [K08042; EC 4.6.1.1]
  F2R (117025288): proteinase-activated receptor 1 [K03914]
  PDE4D (117025350): cAMP-specific 3',5'-cyclic phosphodiesterase 4D isoform X1 [K13293; EC 3.1.4.53]
  CREB1 (117025697): cyclic AMP-responsive element-binding protein 1 isoform X1 [K05870]
  GCG (117025801): glucagon isoform X1 [K05259]
  GRIA3 (117025886): glutamate receptor 3 isoform X1 [K05199]
  RAPGEF4 (117026182): rap guanine nucleotide exchange factor 4 isoform X1 [K04351]
  117026302: mitogen-activated protein kinase 8-like [K04440; EC 2.7.11.24]
  CALML6 (117026472): calmodulin-like protein 6 [K02183]
  HTR1D (117026579): 5-hydroxytryptamine receptor 1D [K04153]
  EDN1 (117026585): endothelin-1 [K16366]
  SLC9A1 (117026708): sodium/hydrogen exchanger 1 [K05742]
  PRKACB (117027001): cAMP-dependent protein kinase catalytic subunit beta isoform X1 [K04345; EC 2.7.11.11]
  PIK3R3 (117027160): phosphoinositide-3-kinase regulatory subunit alpha/beta/delta [K02649]
  PDE4B (117027173): cAMP-specific 3',5'-cyclic phosphodiesterase 4B isoform X1 [K13293; EC 3.1.4.53]
  JUN (117027175): transcription factor AP-1 [K04448]
  HTR6 (117027278): 5-hydroxytryptamine receptor 6 [K04162]
  EDN2 (117027369): endothelin-2 [K16367]
  PIK3CD (117027443): phosphatidylinositol 4,5-bisphosphate 3-kinase catalytic subunit delta isoform isoform X1 [K00922; EC 2.7.1.153]
  PTGER3 (117027591): prostaglandin E2 receptor EP3 subtype [K04260]
  CNGA2 (117027677): cyclic nucleotide-gated olfactory channel [K04949]
  NPPA (117027714): natriuretic peptides A [K12334]
  GLI1 (117028042): zinc finger protein GLI1 [K16797]
  117028151: prostaglandin E receptor 3 [K04260]
  EP300 (117028155): histone acetyltransferase p300 [K04498; EC 2.3.1.48]
  ADCY6 (117028303): adenylate cyclase type 6 [K08046; EC 4.6.1.1]
  PPP1R12A (117028313): protein phosphatase 1 regulatory subunit 12A isoform X1 [K06270]
  RAPGEF3 (117028527): rap guanine nucleotide exchange factor 3 isoform X1 [K08014]
  PPARA (117028533): peroxisome proliferator-activated receptor alpha [K07294]
  RAP1B (117028675): ras-related protein Rap-1b [K07836]
  PDE3A (117028710): cGMP-inhibited 3',5'-cyclic phosphodiesterase A isoform X1 [K19021; EC 3.1.4.17]
  RAC2 (117029121): ras-related C3 botulinum toxin substrate 2 [K07860]
  ATP2B1 (117029241): plasma membrane calcium-transporting ATPase 1 isoform X1 [K05850; EC 7.2.2.10]
  CACNA1C (117029264): voltage-dependent L-type calcium channel subunit alpha-1C isoform X1 [K04850]
  GRIN2B (117029473): glutamate receptor ionotropic, NMDA 2B [K05210]
  BDNF (117029758): LOW QUALITY PROTEIN: brain-derived neurotrophic factor [K04355]
  PPP1CA (117029941): serine/threonine-protein phosphatase PP1-alpha catalytic subunit [K06269; EC 3.1.3.16]
  RRAS2 (117030046): ras-related protein R-Ras2 isoform X1 [K07830]
  BAD (117030073): bcl2-associated agonist of cell death [K02158]
  FSHB (117030205): follitropin subunit beta [K05250]
  FXYD2 (117030253): sodium/potassium-transporting ATPase subunit gamma-like isoform X1 [K01538]
  GRIA4 (117030472): glutamate receptor 4 isoform X1 [K05200]
  PDE3B (117030559): cGMP-inhibited 3',5'-cyclic phosphodiesterase B [K13296; EC 3.1.4.17]
  CHRM1 (117030679): muscarinic acetylcholine receptor M1 [K04129]
  RELA (117030742): transcription factor p65 isoform X1 [K04735]
  CNGA4 (117030845): cyclic nucleotide-gated cation channel alpha-4 [K04951]
  TIAM1 (117030926): T-lymphoma invasion and metastasis-inducing protein 1 isoform X1 [K05731]
  GPHA2 (117031018): LOW QUALITY PROTEIN: glycoprotein hormone alpha-2 [K25483]
  ADCY5 (117031053): adenylate cyclase type 5 isoform X1 [K08045; EC 4.6.1.1]
  SUCNR1 (117031197): succinate receptor 1 isoform X1 [K10042]
  PAK1 (117031245): serine/threonine-protein kinase PAK 1 isoform X1 [K04409; EC 2.7.11.1]
  CREB3L1 (117031331): cyclic AMP-responsive element-binding protein 3-like protein 1 [K09048]
  DRD2 (117031342): D(2) dopamine receptor isoform X1 [K04145]
  CREB3 (117031476): cyclic AMP-responsive element-binding protein 3 [K09048]
  VAV2 (117031882): guanine nucleotide exchange factor VAV2 isoform X1 [K05730]
  GRIN1 (117031907): glutamate receptor ionotropic, NMDA 1 isoform X1 [K05208]
  PTCH1 (117032144): protein patched homolog 1 isoform X1 [K06225]
  GABBR2 (117032281): gamma-aminobutyric acid type B receptor subunit 2 [K04615]
  GRIN3A (117032504): glutamate receptor ionotropic, NMDA 3A [K05213]
  CNGA3 (117032669): cyclic nucleotide-gated cation channel alpha-3 isoform X1 [K04950]
  ADCY3 (117032856): adenylate cyclase type 3 isoform X1 [K08043; EC 4.6.1.1]
  PPP1CB (117032986): serine/threonine-protein phosphatase PP1-beta catalytic subunit [K06269; EC 3.1.3.16]
  CALM2 (117033010): calmodulin-2 [K02183]
  POMC (117033055): pro-opiomelanocortin [K05228]
  LHCGR (117033138): lutropin-choriogonadotropic hormone receptor [K04248]
  FSHR (117033154): LOW QUALITY PROTEIN: follicle-stimulating hormone receptor [K04247]
  ROCK2 (117033436): rho-associated protein kinase 2 isoform X1 [K17388; EC 2.7.11.39]
  ADCY8 (117033942): adenylate cyclase type 8 isoform X1 [K08048; EC 4.6.1.1]
  CRH (117033982): corticoliberin [K05256]
  CNGB3 (117034016): cyclic nucleotide-gated cation channel beta-3 [K04953]
  GRIN2D (117034330): glutamate receptor ionotropic, NMDA 2D [K05212]
  ADCY7 (117034378): adenylate cyclase type 7 isoform X1 [K08047; EC 4.6.1.1]
  GIPR (117034399): gastric inhibitory polypeptide receptor [K04580]
  RRAS (117034458): ras-related protein R-Ras [K07829]
  CNGB1 (117034738): cyclic nucleotide-gated cation channel beta-1 [K04952]
  PLD1 (117034828): phospholipase D1 isoform X1 [K01115; EC 3.1.4.4]
  CALM3 (117034856): calmodulin-3 [K02183]
  TNNI3 (117034883): troponin I, cardiac muscle isoform X1 [K12044]
  117034964: free fatty acid receptor 2 [K04328]
  FXYD1 (117034993): phospholemman [K13360]
  ATP1A3 (117035060): sodium/potassium-transporting ATPase subunit alpha-3 [K01539; EC 7.2.2.13]
  PIK3CA (117035064): phosphatidylinositol 4,5-bisphosphate 3-kinase catalytic subunit alpha isoform [K00922; EC 2.7.1.153]
  AKT2 (117035083): RAC-beta serine/threonine-protein kinase [K04456; EC 2.7.11.1]
  LIPE (117035485): hormone-sensitive lipase isoform X1 [K07188; EC 3.1.1.79]
  ADRB1 (117035752): beta-1 adrenergic receptor [K04141]
  CAMK2G (117035828): calcium/calmodulin-dependent protein kinase type II subunit gamma isoform X1 [K04515; EC 2.7.11.17]
  MAPK8 (117035933): mitogen-activated protein kinase 8 isoform X1 [K04440; EC 2.7.11.24]
  ATP1B4 (117035942): protein ATP1B4 [K01540]
  PLCE1 (117036083): 1-phosphatidylinositol 4,5-bisphosphate phosphodiesterase epsilon-1 isoform X1 [K05860; EC 3.1.4.11]
  ATP2B2 (117036555): plasma membrane calcium-transporting ATPase 2 isoform X1 [K05850; EC 7.2.2.10]
  RHOA (117036663): transforming protein RhoA [K04513]
  CACNA1D (117036785): voltage-dependent L-type calcium channel subunit alpha-1D isoform X1 [K04851]
  GNAI2 (117036905): guanine nucleotide-binding protein G(i) subunit alpha-2 [K04630]
  GHRL (117036932): appetite-regulating hormone [K05254]
  OXTR (117036998): oxytocin receptor isoform X1 [K04229]
  PIK3CB (117037029): phosphatidylinositol 4,5-bisphosphate 3-kinase catalytic subunit beta isoform [K00922; EC 2.7.1.153]
  ATP1B3 (117037170): sodium/potassium-transporting ATPase subunit beta-3 [K01540]
  RAF1 (117037259): RAF proto-oncogene serine/threonine-protein kinase isoform X1 [K04366; EC 2.7.11.1]
  NPY1R (117037433): neuropeptide Y receptor type 1 [K04204]
  SST (117037445): somatostatin [K05237]
  GRIN3B (117037567): glutamate receptor ionotropic, NMDA 3B [K05214]
  MAP2K2 (117037633): dual specificity mitogen-activated protein kinase kinase 2 [K04369; EC 2.7.12.2]
  HCN2 (117037652): potassium/sodium hyperpolarization-activated cyclic nucleotide-gated channel 2 [K04955]
  PDE4A (117037654): cAMP-specific 3',5'-cyclic phosphodiesterase 4A isoform X1 [K13293; EC 3.1.4.53]
  GRIA2 (117037765): glutamate receptor 2 isoform X1 [K05198]
  PRKACA (117037860): cAMP-dependent protein kinase catalytic subunit alpha [K04345; EC 2.7.11.11]
  AMH (117037869): muellerian-inhibiting factor [K04665]
  CREB3L3 (117037901): cyclic AMP-responsive element-binding protein 3-like protein 3 isoform X1 [K09048]
  PDE4C (117037911): cAMP-specific 3',5'-cyclic phosphodiesterase 4C [K13293; EC 3.1.4.53]
  HHIP (117038041): hedgehog-interacting protein isoform X1 [K06231]
  CAMK2D (117038075): LOW QUALITY PROTEIN: calcium/calmodulin-dependent protein kinase type II subunit delta [K04515; EC 2.7.11.17]
  EDNRA (117038242): endothelin-1 receptor [K04197]
  PIK3R2 (117038261): phosphatidylinositol 3-kinase regulatory subunit beta isoform X1 [K02649]
  VAV1 (117038345): proto-oncogene vav [K05730]
  HTR1F (117038678): 5-hydroxytryptamine receptor 1F [K04153]

[Compounds on the reference map, across all species]
AMP; Succinate; Calcium cation; H+; Diacylglycerol; (S)-Lactate; Adenosine; Potassium cation; HCO3-; 4-Aminobutanoate; Phosphatidate; L-Noradrenaline; 3',5'-Cyclic AMP; Prostaglandin E2; Cl-; Serotonin; L-Adrenaline; (R)-3-Hydroxybutanoate; D-myo-Inositol 1,4,5-trisphosphate; Prostaglandin I2; Sodium cation; Acetylcholine; Dopamine; Oleoylethanolamide; 3-Hydroxyoctanoate

[Related pathways]
  Fatty acid degradation; Rap1 signaling pathway; Calcium signaling pathway; PI3K-Akt signaling pathway; Apoptosis; Cardiac muscle contraction; Hedgehog signaling pathway; Long-term potentiation; Olfactory transduction; Pancreatic secretion; Bile secretion
